Organism: Glycine max
Source: MapMan bin assignment (MapMan store resource 533)

Genes assigned to this bin (2):
- LOC100796505 (metal tolerance protein 2)
- LOC100811927 (metal tolerance protein 2)

MapMan bin: Solute transport > carrier-mediated transport > CDF superfamily > CDF family > iron/zinc cation transporter (Fe/Zn-CDF)
Identifier: 24.2.9.2.1
Parent bin: Solute transport > carrier-mediated transport > CDF superfamily > CDF family
